# Protein homeostasis > ubiquitin-proteasome system > N-degron pathways > Arg/N-degron pathway > N-terminal modification > Nt-asparagine amidase (NTAN)

Organism: Actinidia chinensis
Source: MapMan bin assignment (PLAZA 5.0)

Genes assigned to this bin (1):
- Actinidia32338

Identifier: 19.2.1.2.1.4
Parent bin: Protein homeostasis > ubiquitin-proteasome system > N-degron pathways > Arg/N-degron pathway > N-terminal modification
